Organism: Methanosarcina thermophila TM-1. Proteins placed by automatic annotation (unreviewed entries).

Member: anaerobic carbon-monoxide dehydrogenase (EC 1.2.7.4). Genes: cdhA (MSTHT_2340, A0A0E3ND19)
  CO + 2 oxidized [2Fe-2S]-[ferredoxin] + H2O = 2 reduced [2Fe-2S]-[ferredoxin] + CO2 + 2 H(+) [RHEA:21040]
Member: 5-methyltetrahydrosarcinapterin:corrinoid/iron-sulfur protein Co-methyltransferase (EC 2.1.1.245). Genes: cdhE (MSTHT_2335, A0A0E3KQB2)
  5,6,7,8-tetrahydrosarcinapterin + methyl-Co(III)-[corrinoid Fe-S protein] = 5-methyltetrahydrosarcinapterin + Co(I)-[corrinoid Fe-S protein] + H(+) [RHEA:45196]
Member: CO-methylating acetyl-CoA synthase (EC 2.3.1.169). Genes: cdhC (MSTHT_2338, A0A0E3NEI1)
  Co(I)-[corrinoid Fe-S protein] + acetyl-CoA + H(+) = methyl-Co(III)-[corrinoid Fe-S protein] + CO + CoA [RHEA:45212]
Other members. Genes: cdhD (MSTHT_2336, A0A0E3H9H1), cdhB (MSTHT_2339, A0A0E3KZD0)

Pathway: methanogenesis from acetate (one-carbon metabolism) in Methanosarcina thermophila TM-1.
